MapMan bin: Protein translocation > endoplasmic reticulum > co-translational insertion system > accessory component Sec63
Species: Hordeum vulgare
Database: MapMan bin assignment (PLAZA 5.0)
Identifier: 23.3.1.5
Parent bin: Protein translocation > endoplasmic reticulum > co-translational insertion system

Genes assigned to this bin (1):
- Horvu_MOREX_2H01G397700
